# Protein biosynthesis > organelle machinery > plastidial ribosome biogenesis > rRNA maturation > exoribonuclease (RNase R)

Organism: Glycine max
Source: MapMan bin assignment (MapMan store resource 533)

Genes assigned to this bin (1):
- LOC100803243 (ribonuclease II, chloroplastic/mitochondrial)

Identifier: 17.6.2.1.9
Parent bin: Protein biosynthesis > organelle machinery > plastidial ribosome biogenesis > rRNA maturation
